phytochromobilin biosynthesis

Organism: Medicago truncatula
Source: MtruncatulaCyc table of 20230103 (computationally predicted pathway/genome database)

Steps:
1. protoheme + 3 dioxygen + 6 reduced ferredoxin [iron-sulfur] cluster + 8 H+ => biliverdin-IX-α + Fe2+ + carbon monoxide + 6 oxidized ferredoxin [iron-sulfur] cluster + 3 H2O (EC 1.14.15.20; RXN-17523)
   no enzyme is linked to this step in the database
2. biliverdin-IX-α + 2 reduced ferredoxin [iron-sulfur] cluster + 2 H+ => (3Z)-phytochromobilin + 2 oxidized ferredoxin [iron-sulfur] cluster (EC 1.3.7.4; 1.3.7.4-RXN)
   enzyme: phytochromobilin:ferredoxin oxidoreductase, encoded by MtrunA17_Chr5g0447391
3. (3Z)-phytochromobilin => (3E)-phytochromobilin (EC 5.2.1; RXN-13968)
   no enzyme is linked to this step in the database

Genes (1): MtrunA17_Chr5g0447391

Identifier: PWY-7170
Pathway class: Cofactor, Carrier, and Vitamin Biosynthesis
Linked pathways: protoheme -> heme b biosynthesis I (aerobic)
Evidence in the reference record: experimental
References: PMID 16428602

Summary (from the reference record of this pathway):
Phytochromes are photoreceptors that respond to red and far-red light in photosynthetic organisms. Phytochromes are dimeric proteins with each monomer covalently attached with a bilin chromophore [PMID 16387836, 20534495]. The plant bilin chromophore (3E)-phytochromobilin is synthesized from heme in the chloroplast. The assembly of phytochrome occurs in the cytoplasm. The committed step in phytochromobilin biosynthesis is catalyzed by heme oxygenase (HO). Although HOs with other regiospecificities were known from bacteria and insects, the Arabidopsis HOs were shown to only produce biliverdin (BV) IXalpha isomer from heme [PMID 19860740]. BV is subsequently reduced in plants to (3Z)- and (3E)-phytochromobilin [PMID 7744741]. It's not clear whether the isomerization of (3Z) to (3E)-phytochromobilin is enzyme catalyzed or spontaneous. Different BV reductases with unique double bond specificities found in different organisms divert BV to distinct end products, such as bilirubin in mammals, phycocyanobilin and phycoerythrobilin in cyanobacteria and red algae, and phytochromobilin in plants and green algae [PMID 11283349].
